Organism: Lotus japonicus
Source: MapMan bin assignment (MapMan store resource 543)

Genes assigned to this bin (2):
- lotjagi3g1v0434000
- lotjagi4g1v0214100

MapMan bin: Protein biosynthesis > ribosome biogenesis > small ribosomal subunit (SSU) > SSU proteome > component uS15
Identifier: 17.1.3.1.20
Parent bin: Protein biosynthesis > ribosome biogenesis > small ribosomal subunit (SSU) > SSU proteome
